Selenocysteinyl-tRNA(Sec) biosynthesis in Candidatus Macondimonas diazotrophica

Class: Aminoacyl-tRNA biosynthesis. Proteins placed by automatic annotation (unreviewed entries).

Sub-pathway: L-seryl-tRNA(Sec) from L-serine and tRNA(Sec)
Step 1 of 1: serine--tRNA ligase (EC 6.1.1.11). Genes: serS (E4680_02915, A0A4Z0FAI8)
  tRNA(Ser) + L-serine + ATP = L-seryl-tRNA(Ser) + AMP + diphosphate + H(+) [RHEA:12292]
  tRNA(Sec) + L-serine + ATP = L-seryl-tRNA(Sec) + AMP + diphosphate + H(+) [RHEA:42580]
